2-deoxy-D-ribose 1-phosphate degradation in Spheniscus mendiculus

Class: Carbohydrate degradation. Proteins placed by automatic annotation (unreviewed entries).

Sub-pathway: D-glyceraldehyde 3-phosphate and acetaldehyde from 2-deoxy-alpha-D-ribose 1-phosphate
Step 2 of 2: deoxyribose-phosphate aldolase (EC 4.1.2.4). Genes: DERA (FQV24_0005975, A0A8J4IJG8)
  2-deoxy-D-ribose 5-phosphate = D-glyceraldehyde 3-phosphate + acetaldehyde [RHEA:12821]
